Organism: Turicimonas muris YL45, genome GCF_016696765.1 (Betaproteobacteria); 4 of 7 orthologous groups of one pathway present.

- NrdD, Anaerobic ribonucleoside-triphosphate reductase (COG1328; EC 1.1.98.6): I5Q81_RS12370 (WP_066591770.1, 676 aa)
- Dut, dUTP pyrophosphatase (dUTPase) (COG0756; EC 3.6.1.23): I5Q81_RS09985 (WP_066590839.1, 148 aa)
- ThyA, Thymidylate synthase (COG0207; EC 2.1.1.45): I5Q81_RS00910 (WP_066592515.1, 266 aa)
- Tmk, Thymidylate kinase (COG0125; EC 2.7.4.9): I5Q81_RS01280 (WP_066592685.1, 204 aa)
Not found in this genome: Dcd (COG0717), Dut2 (COG4508), ThyX (COG1351)

Pathway or system: Thymidylate biosynthesis.
